Protein modification > phosphorylation > protein serine/threonine phosphatase superfamily > PPM/PP2C Mn/Mg-dependent phosphatase families > clade C phosphatase
Pisum sativum, MapMan bin assignment (PLAZA 5.0)

Identifier: 18.4.25.2.3
Parent bin: Protein modification > phosphorylation > protein serine/threonine phosphatase superfamily > PPM/PP2C Mn/Mg-dependent phosphatase families

Genes assigned to this bin (7):
- Psat4g025840
- Psat4g078680
- Psat1g153680
- Psat3g140360
- Psat4g078720
- Psat7g215960
- Psat0s1051g0040
